Organism: Brachypodium distachyon
Source: MapMan bin assignment (PLAZA 5.0)

Genes assigned to this bin (3):
- Bradi1g37635
- Bradi1g37641
- LOC100824993 (ubiquitin carboxyl-terminal hydrolase 6)

MapMan bin: Protein homeostasis > ubiquitin-proteasome system > ubiquitin-fold protein deconjugation > ubiquitin deconjugation > UBP deubiquitinase activities > deubiquitinase (UBP6-7)
Identifier: 19.2.3.1.1.4
Parent bin: Protein homeostasis > ubiquitin-proteasome system > ubiquitin-fold protein deconjugation > ubiquitin deconjugation > UBP deubiquitinase activities
